Porphyrin metabolism - Hetaerina americana (American ruby spot damselfly)
KEGG pathway hamr00860
Organism: Hetaerina americana (American ruby spot damselfly) (Eukaryotes > Animals > Insects > other Insecta)
Derived from the reference map by orthology, which does not show that the pathway is active here.
Class: Metabolism > Metabolism of cofactors and vitamins

Heme biosynthesis, animals and fungi, glycine => heme (module M00868, complete in this genome)
1) Glycine => 5-Aminolevulinate. Succinyl-CoA + Glycine <=> 5-Aminolevulinate + CoA + CO2 (R00830, EC 2.3.1.37). Catalysed by 5-aminolevulinate synthase: Alas (139686967).
2) 5-Aminolevulinate => Porphobilinogen. 2 5-Aminolevulinate <=> Porphobilinogen + 2 H2O (R00036, EC 4.2.1.24). Catalysed by porphobilinogen synthase: Pbgs (139698862).
3) Porphobilinogen => Hydroxymethylbilane. 4 Porphobilinogen + H2O <=> Hydroxymethylbilane + 4 Ammonia (R00084, EC 2.5.1.61). Catalysed by hydroxymethylbilane synthase: Hmbs (139694907).
4) Hydroxymethylbilane => Uroporphyrinogen III. Hydroxymethylbilane <=> Uroporphyrinogen III + H2O (R03165, EC 4.2.1.75). Catalysed by uroporphyrinogen-III synthase: 139688034.
5) Uroporphyrinogen III => Coproporphyrinogen III. Uroporphyrinogen III <=> Coproporphyrinogen III + 4 CO2 (R03197, EC 4.1.1.37). Catalysed by uroporphyrinogen decarboxylase: Urod (139690540).
6) Coproporphyrinogen III => Protoporphyrinogen IX. Coproporphyrinogen III + Oxygen <=> Protoporphyrinogen IX + 2 CO2 + 2 H2O (R03220, EC 1.3.3.3). Catalysed by coproporphyrinogen III oxidase: Coprox (139686666).
7) Protoporphyrinogen IX => Protoporphyrin. Protoporphyrinogen IX + 3 Oxygen <=> Protoporphyrin + 3 Hydrogen peroxide (R03222, EC 1.3.3.4). Catalysed by protoporphyrinogen/coproporphyrinogen III oxidase: Ppox (139687104).
8) Protoporphyrin => Heme. Protoporphyrin + Fe2+ <=> Heme + 2 H+ (R00310, EC 4.98.1.1). Catalysed by protoporphyrin/coproporphyrin ferrochelatase: FeCH (139696154).

Heme biosynthesis, bacteria, glutamyl-tRNA => coproporphyrin III => heme (module M00926, partly present)
1) L-Glutamyl-tRNA(Glu) => (S)-4-Amino-5-oxopentanoate. Reaction R04109. No gene is listed for this step.
2) (S)-4-Amino-5-oxopentanoate => 5-Aminolevulinate. Reaction R02272. No gene is listed for this step.
3) 5-Aminolevulinate => Porphobilinogen. Reaction R00036 (Pbgs), as in step 2 of module M00868.
4) Porphobilinogen => Hydroxymethylbilane. Reaction R00084 (Hmbs), as in step 3 of module M00868.
5) Hydroxymethylbilane => Uroporphyrinogen III. Reaction R03165 (139688034), as in step 4 of module M00868.
6) Uroporphyrinogen III => Coproporphyrinogen III. Reaction R03197 (Urod), as in step 5 of module M00868.
7) Coproporphyrinogen III => Coproporphyrin III. Coproporphyrinogen III + 3 Oxygen <=> Coproporphyrin III + 3 Hydrogen peroxide (R04178, EC 1.3.3.15). Catalysed by protoporphyrinogen/coproporphyrinogen III oxidase: Ppox.
8) Coproporphyrin III => Fe-coproporphyrin III. Fe-coproporphyrin III + 2 H+ <=> Coproporphyrin III + Fe2+ (R11329, EC 4.99.1.9). Catalysed by protoporphyrin/coproporphyrin ferrochelatase: FeCH.
9) Fe-coproporphyrin III => Heme. Reaction R11522. No gene is listed for this step.

Further reactions
* L-Glutamate => L-Glutamyl-tRNA(Glu). tRNA(Glu) + L-Glutamate + ATP <=> L-Glutamyl-tRNA(Glu) + Diphosphate + AMP (R05578, EC 6.1.1.17). Catalysed by glutamyl-tRNA synthetase: GluRS-m (139687142); bifunctional glutamyl/prolyl-tRNA synthetase: GluProRS (139694933).
* Uroporphyrinogen I => Coproporphyrinogen I. Uroporphyrinogen I <=> Coproporphyrinogen I + 4 CO2 (R04972, EC 4.1.1.37). Catalysed by uroporphyrinogen decarboxylase: Urod.
* Heme <=> Biliverdin + Fe2+. Heme + 3 [Reduced NADPH---hemoprotein reductase] + 3 Oxygen <=> Biliverdin + CO + Fe2+ + 3 [Oxidized NADPH---hemoprotein reductase] + 3 H2O (R00311, EC 1.14.14.18). Catalysed by heme oxygenase 2: Ho (139695374).
* Fe2+ => Fe3+. Oxygen + 4 Fe2+ + 4 H+ <=> 4 Fe3+ + 2 H2O (R00078, EC 1.16.3.1). Catalysed by ferritin heavy chain: 139688532, 139691568, Fer1HCH (139694047); frataxin: fh (139686791).
* Biliverdin => Bilirubin. Bilirubin + NAD+ <=> Biliverdin + NADH + H+ (R02391, EC 1.3.1.24). Catalysed by biliverdin reductase / flavin reductase: 139698719.
* Bilirubin => Bilirubin beta-diglucuronide. 2 UDP-glucuronate + Bilirubin <=> 2 UDP + Bilirubin beta-diglucuronide (R02389, EC 2.4.1.17). Catalysed by glucuronosyltransferase: 139687637, 139693465, 139693801, 139694290, 139698936, 139700070.
* Bilirubin beta-diglucuronide => D-Urobilinogen. Bilirubin beta-diglucuronide + 2 H2O + 3 Reduced acceptor <=> D-Urobilinogen + 2 D-Glucuronate + 3 Acceptor (R04979, EC 3.2.1.31). Catalysed by beta-glucuronidase: 139690240, 139692208.
* Biliverdin => Bilirubin. Bilirubin + NADP+ <=> Biliverdin + NADPH + H+ (R02393, EC 1.3.1.24). Catalysed by biliverdin reductase / flavin reductase: 139698719.
* Heme => Cytochrome c. Cytochrome c <=> Apocytochrome c + Heme (R02480, EC 4.4.1.17). Catalysed by cytochrome c heme-lyase: Cchl (139691171).
* Heme => Heme O. Heme + H2O + trans,trans-Farnesyl diphosphate <=> Heme O + Diphosphate (R07411, EC 2.5.1.141). Catalysed by heme o synthase: Cox10 (139687827).
* Heme O => Heme A. Heme O + H2O + 2 Acceptor <=> Heme A + 2 Reduced acceptor (R07412, EC 1.17.99.9). Catalysed by heme a synthase: 139694424.

Modules complete in this genome
* Heme biosynthesis, animals and fungi, glycine => heme (M00868)
